Glutathione metabolism - Lentzea xerophila
KEGG pathway lxr00480
Organism: Lentzea xerophila (Prokaryotes > Bacteria > Actinomycetota > Lentzea)
Projected from a reference pathway through KEGG orthologs, so not all of it need apply to this organism.
Only part of this genome's gene assignments is listed here.
Class: Metabolism > Metabolism of other amino acids

Reactions:
- Cys-Gly => Glycine + L-Cysteine. Cys-Gly + H2O <=> L-Cysteine + Glycine (R00899, EC 3.4.11.2). Catalysed by aminopeptidase N: pepN (ACRSBM_31830).
- R-S-Cysteinylglycine => S-Substituted L-cysteine + Glycine. R-S-Cysteinylglycine + H2O <=> S-Substituted L-cysteine + Glycine (R04951, EC 3.4.11.2). Catalysed by aminopeptidase N: pepN.
- NADP+ => NADPH. Isocitrate + NADP+ <=> 2-Oxoglutarate + CO2 + NADPH + H+ (R00267, EC 1.1.1.42). Catalysed by isocitrate dehydrogenase: ACRSBM_00395.
- NADP+ => NADPH. 6-Phospho-D-gluconate + NADP+ <=> D-Ribulose 5-phosphate + CO2 + NADPH + H+ (R01528, EC 1.1.1.44). Catalysed by 6-phosphogluconate dehydrogenase: gndA (ACRSBM_06115), gnd (ACRSBM_40305).
- NADP+ => NADPH. beta-D-Glucose 6-phosphate + NADP+ <=> D-Glucono-1,5-lactone 6-phosphate + NADPH + H+ (R02736, EC 1.1.1.363, 1.1.1.49). Catalysed by glucose-6-phosphate 1-dehydrogenase: zwf (ACRSBM_09855).
